IF2A
Organism: Callithrix jacchus

Receptors in cell-cell communication lists:
1. IL10RA: listed by ConnectomeDB2025; inferred from the human pair; PMID 10231374, 11485736, 11717514, 7759550, 8248239
2. IL10RB: listed by ConnectomeDB2025; inferred from the human pair; PMID 9312047